Glycogen biosynthesis in Petrotoga halophila DSM 16923

Class: Glycan biosynthesis. Proteins placed by automatic annotation (unreviewed entries).

Member: glucose-1-phosphate adenylyltransferase (EC 2.7.7.27). Genes: glgC (AA81_06130, A0A2S5EI06)
  alpha-D-glucose 1-phosphate + ATP + H(+) = ADP-alpha-D-glucose + diphosphate [RHEA:12120]
Other members. Genes: glgB (AA81_08120, A0A2S5EGL5)
